Tumor necrosis factor receptor superfamily, member 1A

Organism: Bos taurus

Subunits
Aurora kinase A (AURKA, UniProt Q2TA06), EC 2.7.11.1. Mitotic serine/threonine kinases that contributes to the regulation of cell cycle progression. Associates with the centrosome and the spindle microtubules during mitosis and plays a critical role in various mitotic events including the establishment of mitotic spindle, centrosome duplication, centrosome separation as well as maturation, chromosomal alignment, spindle assembly checkpoint, and cytokinesis. Required for initial activation of CDK1 at centrosomes. Phosphorylates numerous target proteins, including ARHGEF2, BORA, BRCA1, CDC25B, DLGP5, HDAC6, KIF2A, LATS2, NDEL1, PARD3, PPP1R2, PLK1, RASSF1, TACC3, p53/TP53 and TPX2. Regulates KIF2A tubulin depolymerase activity. Required for normal axon formation. Plays a role in microtubule remodeling during neurite extension. Important for microtubule formation and/or stabilization. Also acts as a key regulatory component of the p53/TP53 pathway, and particularly the checkpoint-response pathways critical for oncogenic transformation of cells, by phosphorylating and stabilizing p53/TP53. Phosphorylates its own inhibitors, the protein phosphatase type 1 (PP1) isoforms, to inhibit their activity (By similarity). Necessary for proper cilia disassembly prior to mitosis (By similarity). Interacts with SIRT2 (By similarity).
Serine/threonine-protein kinase 25 (STK25, UniProt Q6V9V8), EC 2.7.11.1. Oxidant stress-activated serine/threonine kinase that may play a role in the response to environmental stress. Targets to the Golgi apparatus where it appears to regulate protein transport events, cell adhesion, and polarity complexes important for cell migration (By similarity).
TRAF family member associated NFKB activator (TANK, UniProt F6R2Z7)
TNF receptor-associated factor 6 (TRAF6, UniProt Q3ZCC3), EC 2.3.2.27. E3 ubiquitin ligase that, together with UBE2N and UBE2V1, mediates the synthesis of 'Lys-63'-linked-polyubiquitin chains conjugated to proteins, such as IKBKG, IRAK1, AKT1 and AKT2. Also mediates ubiquitination of free/unanchored polyubiquitin chain that leads to MAP3K7 activation. Mediates activation of NF-kappa-B and JUN. May be essential for the formation of functional osteoclasts. Seems to also play a role in dendritic cells (DCs) maturation and/or activation. Represses c-Myb-mediated transactivation, in B-lymphocytes. Adapter protein that seems to play a role in signal transduction initiated via TNF receptor, IL-1 receptor and IL-17 receptor. Regulates osteoclast differentiation by mediating the activation of adapter protein complex 1 (AP-1) and NF-kappa-B, in response to RANK-L stimulation. Together with MAP3K8, mediates CD40 signals that activate ERK in B-cells and macrophages, and thus may play a role in the regulation of immunoglobulin production.
Tumor necrosis factor receptor type 1-associated DEATH domain protein (TRADD, UniProt Q2KI74). Adapter molecule for TNFRSF1A/TNFR1 that specifically associates with the cytoplasmic domain of activated TNFRSF1A/TNFR1 mediating its interaction with FADD. Overexpression of TRADD leads to two major TNF-induced responses, apoptosis and activation of NF-kappa-B (By similarity). The nuclear form acts as a tumor suppressor by preventing ubiquitination and degradation of isoform p19ARF/ARF of CDKN2A by TRIP12: acts by interacting with TRIP12, leading to disrupt interaction between TRIP12 and isoform p19ARF/ARF of CDKN2A (By similarity).
Receptor-interacting serine/threonine-protein kinase 2 (RIPK2, UniProt Q3SZJ2), EC 2.7.11.1, 2.7.10.2. Serine/threonine/tyrosine kinase that plays an essential role in modulation of innate and adaptive immune responses. Upon stimulation by bacterial peptidoglycans, NOD1 and NOD2 are activated, oligomerize and recruit RIPK2 through CARD-CARD domains. Once recruited, autophosphorylates and undergoes 'Lys-63'-linked polyubiquitination by E3 ubiquitin ligases XIAP, BIRC2 and BIRC3. The polyubiquitinated protein mediates the recruitment of MAP3K7/TAK1 to IKBKG/NEMO and induces 'Lys-63'-linked polyubiquitination of IKBKG/NEMO and subsequent activation of IKBKB/IKKB. In turn, NF-kappa-B is release from NF-kappa-B inhibitors and translocates into the nucleus where it activates the transcription of hundreds of genes involved in immune response, growth control, or protection against apoptosis. Plays also a role during engagement of the T-cell receptor (TCR) in promoting BCL10 phosphorylation and subsequent NF-kappa-B activation (By similarity).
CRADD protein (CRADD, UniProt Q0II52)
Caspase-3 (CASP3, UniProt Q08DY9), EC 3.4.22.56. Involved in the activation cascade of caspases responsible for apoptosis execution. At the onset of apoptosis it proteolytically cleaves poly(ADP-ribose) polymerase (PARP) at a '216-Asp-|-Gly-217' bond. Cleaves and activates sterol regulatory element binding proteins (SREBPs) between the basic helix-loop-helix leucine zipper domain and the membrane attachment domain. Cleaves and activates caspase-6, -7 and -9. Involved in the cleavage of huntingtin. Triggers cell adhesion in sympathetic neurons through RET cleavage (By similarity).

Regulation
Tumor necrosis factor activates (+) Tumor necrosis factor receptor superfamily, member 1A
Tumor necrosis factor receptor superfamily, member 1A activates (+) Mitogen-activated protein kinase 14